# beta-Alanine metabolism - Brachyspira intermedia
KEGG pathway bip00410
Organism: Brachyspira intermedia (Prokaryotes > Bacteria > Spirochaetota > Brachyspira)
Derived from the reference map by orthology, which does not show that the pathway is active here.
Class: Metabolism > Metabolism of other amino acids

[Reactions]
Propanoyl-CoA <=> Propenoyl-CoA. Electron-transferring flavoprotein + Propanoyl-CoA <=> Reduced electron-transferring flavoprotein + Propenoyl-CoA (R04432, EC 1.3.8.1). Catalysed by butyryl-CoA dehydrogenase: acaD (Bint_2792).
beta-Alanine => Pantothenate. ATP + (R)-Pantoate + beta-Alanine <=> AMP + Diphosphate + Pantothenate (R02473, EC 6.3.2.1). Catalysed by pantoate--beta-alanine ligase: panC (Bint_2496).
L-Aspartate => beta-Alanine. L-Aspartate <=> beta-Alanine + CO2 (R00489, EC 4.1.1.11). Catalysed by aspartate 1-decarboxylase: Bint_2053.
5,6-Dihydrouracil <=> 3-Ureidopropionate. 5,6-Dihydrouracil + H2O <=> 3-Ureidopropionate (R02269, EC 3.5.2.2). Catalysed by dihydropyrimidinase: Bint_1927.
3-Aminopropanal => beta-Alanine. 3-Aminopropanal + NAD+ + H2O <=> beta-Alanine + NADH + H+ (R00904, EC 1.2.1.3). Catalysed by aldehyde dehydrogenase (NAD+): ywdH (Bint_1246).
4-Aminobutyraldehyde => 4-Aminobutanoate. 4-Aminobutyraldehyde + NAD+ + H2O <=> 4-Aminobutanoate + NADH + H+ (R02549, EC 1.2.1.3). Catalysed by aldehyde dehydrogenase (NAD+): ywdH.
